Fatty acid biosynthesis in Arsukibacterium tuosuense

Class: Lipid metabolism. Proteins placed by automatic annotation (unreviewed entries).

Member: enoyl-[acyl-carrier-protein] reductase (NADH) (EC 1.3.1.9); trans-2-enoyl-CoA reductase (NAD(+)) (EC 1.3.1.44). Genes: fabV (SAMN06297280_2286, A0A285IYK0)
  a 2,3-saturated acyl-[ACP] + NAD(+) = a (2E)-enoyl-[ACP] + NADH + H(+) [RHEA:10240]
  a 2,3-saturated acyl-CoA + NAD(+) = a (2E)-enoyl-CoA + NADH + H(+) [RHEA:18177]
Member: beta-ketoacyl-[acyl-carrier-protein] synthase III (EC 2.3.1.180). Genes: fabH (SAMN06297280_0571, A0A285I5Q9)
  malonyl-[ACP] + acetyl-CoA + H(+) = 3-oxobutanoyl-[ACP] + CO2 + CoA [RHEA:12080]
Member: 3-hydroxyacyl-[acyl-carrier-protein] dehydratase (EC 4.2.1.59); trans-2-decenoyl-[acyl-carrier-protein] isomerase (EC 5.3.3.14). Genes: fabA (SAMN06297280_0368, A0A285I1Q5)
  a (3R)-hydroxyacyl-[ACP] = a (2E)-enoyl-[ACP] + H2O [RHEA:13097]
  (3R)-hydroxydecanoyl-[ACP] = (2E)-decenoyl-[ACP] + H2O [RHEA:41860]
  (2E)-decenoyl-[ACP] = (3Z)-decenoyl-[ACP] [RHEA:23568]
Member: 3-oxoacyl-[acyl-carrier-protein] reductase (EC 1.1.1.100). Genes: SAMN06297280_0569 (A0A285I5T9)
  a (3R)-hydroxyacyl-[ACP] + NADP(+) = a 3-oxoacyl-[ACP] + NADPH + H(+) [RHEA:17397]
Member: beta-ketoacyl-[acyl-carrier-protein] synthase I (EC 2.3.1.41). Genes: SAMN06297280_2857 (A0A285J8F0)
  a fatty acyl-[ACP] + malonyl-[ACP] + H(+) = a 3-oxoacyl-[ACP] + holo-[ACP] + CO2 [RHEA:22836]
  (3Z)-decenoyl-[ACP] + malonyl-[ACP] + H(+) = 3-oxo-(5Z)-dodecenoyl-[ACP] + holo-[ACP] + CO2 [RHEA:54940]
Member: beta-ketoacyl-[acyl-carrier-protein] synthase I (EC 2.3.1.41); beta-ketoacyl-[acyl-carrier-protein] synthase II (EC 2.3.1.179). Genes: SAMN06297280_0567 (A0A285I5X4)
  a fatty acyl-[ACP] + malonyl-[ACP] + H(+) = a 3-oxoacyl-[ACP] + holo-[ACP] + CO2 [RHEA:22836]
  (9Z)-hexadecenoyl-[ACP] + malonyl-[ACP] + H(+) = 3-oxo-(11Z)-octadecenoyl-[ACP] + holo-[ACP] + CO2 [RHEA:55040]
Other members. Genes: acpP (SAMN06297280_0568, A0A285I5N2), SAMN06297280_2194 (A0A285IYE1)
